# Brast08G155300 targets (part 2 of 2)

Organism: Brachypodium stacei
Source: PlantRegMap
Method: promoter scan with the factor's binding motif, no further support

Genes with the motif in their promoter, continued:
Brast09G053100, Brast05G051000, Brast03G259600, Brast08G128000, Brast08G099900, Brast02G348100, Brast01G176200, Brast06G061800, Brast07G097700, Brast07G199400, Brast01G347600, Brast08G189400, Brast10G060600, Brast05G242300, Brast07G074500, Brast06G200000, Brast03G112300, Brast08G062600, Brast07G123400, Brast09G016200, Brast03G142500, Brast03G292600, Brast08G028100, Brast06G019500, Brast01G235700,
Brast06G110100, Brast09G207300, Brast03G047800, Brast06G045500, Brast10G066300, Brast02G032100, Brast06G116500, Brast05G129500, Brast02G114600, Brast03G056500, Brast02G073000, Brast05G223000, Brast07G114200, Brast06G187600, Brast05G255700, Brast07G202500, Brast08G231300, Brast06G197100, Brast08G221000, Brast01G129300, Brast09G000400, Brast08G089600, Brast05G020300, Brast02G380900, Brast01G240500,
Brast10G031800, Brast07G106000, Brast03G104100, Brast05G114700, Brast07G228300, Brast05G154800, Brast01G386600, Brast07G093800, Brast04G212300, Brast05G157500, Brast03G244200, Brast02G147300, Brast10G008400, Brast06G027000, Brast04G002000, Brast07G091100, Brast01G231700, Brast01G349200, Brast06G073200, Brast09G052000, Brast09G055900, Brast08G129400, Brast04G010200, Brast09G190400, Brast07G152400,
Brast01G282200, Brast03G305300, Brast04G201800, Brast02G124600, Brast05G274600, Brast02G164700, Brast03G185400, Brast03G112600, Brast05G279900, Brast09G150500, Brast03G080800, Brast01G188900, Brast03G008800, Brast02G284500, Brast09G250300, Brast01G214100, Brast09G196000, Brast06G038900, Brast09G220700, Brast04G284800, Brast04G024100, Brast03G309500, Brast03G161700, Brast10G171600, Brast01G310700,
Brast01G230200, Brast10G066000, Brast01G024300, Brast01G391100, Brast05G142600, Brast04G218000, Brast01G270100, Brast09G215200, Brast05G245000, Brast09G190200, Brast08G065300, Brast06G140400, Brast06G099400, Brast09G099500, Brast02G159500, Brast08G198200, Brast10G130300, Brast10G159000, Brast08G019300, Brast03G311400, Brast05G122500, Brast06G185900, Brast05G270900, Brast06G217200, Brast04G028100,
Brast02G170000, Brast04G112200, Brast02G394400, Brast04G197400, Brast02G063200, Brast06G154400, Brast05G297900, Brast03G245200, Brast05G252400, Brast08G080000, Brast04G103000, Brast04G062500, Brast07G147500, Brast10G178500, Brast02G215400, Brast02G150200, Brast07G124500, Brast01G000100, Brast04G203000, Brast03G031000, Brast06G036600, Brast02G012900, Brast08G219300, Brast02G218900, Brast04G148400,
Brast01G165300, Brast07G123500, Brast08G146500, Brast02G190700, Brast08G100100, Brast02G080700, Brast01G330000, Brast03G076800, Brast05G206300, Brast07G070100, Brast08G226600, Brast04G170600, Brast01G287200, Brast04G302100, Brast03G045800, Brast08G066800, Brast06G213400, Brast05G138700, Brast01G221700, Brast03G216200, Brast03G035900, Brast06G196700, Brast06G051600, Brast10G021300, Brast04G155500,
Brast09G083300, Brast07G209900, Brast06G161000, Brast03G290400, Brast10G072000, Brast08G165400, Brast02G309900, Brast03G143700, Brast05G260300, Brast09G117800, Brast07G052500, Brast01G325600, Brast06G240900, Brast10G170900, Brast01G281700, Brast05G223700, Brast07G223100, Brast08G142600, Brast02G377200, Brast08G230700, Brast02G054500, Brast07G129200, Brast10G087700, Brast01G271100, Brast04G313100,
Brast03G025700, Brast04G236000, Brast02G125800, Brast03G010200, Brast04G201900, Brast09G047400, Brast09G166000, Brast01G155200, Brast05G274300, Brast04G320700, Brast04G261500, Brast02G313400, Brast06G193400, Brast05G265200, Brast09G113000, Brast07G135400, Brast05G061500, Brast06G202300, Brast03G068200, Brast08G074600, Brast03G167700, Brast10G141600, Brast07G052300, Brast04G002300, Brast01G384300,
Brast08G148200, Brast08G180000, Brast05G070600, Brast03G006900, Brast01G106000, Brast07G228200, Brast08G222100, Brast02G147500, Brast04G277500, Brast01G410000, Brast10G060000, Brast02G365300, Brast02G178400, Brast08G011500, Brast01G039000, Brast09G053200, Brast01G261700, Brast06G164200, Brast07G071900, Brast06G178800, Brast10G025000, Brast02G037600, Brast07G054800, Brast05G165300, Brast06G096000,
Brast07G065900, Brast04G301100, Brast10G029500, Brast10G167800, Brast07G045100, Brast07G216100, Brast10G109400, Brast02G256500, Brast10G178100, Brast03G059500, Brast05G055400, Brast03G165900, Brast05G173300, Brast02G350900, Brast07G120800, Brast10G100400, Brast02G372800, Brast07G144600, Brast07G030900, Brast01G012000, Brast02G068700, Brast04G030800, Brast06G202200, Brast02G335100, Brast01G366700,
Brast07G029300, Brast03G163100, Brast08G122200, Brast01G293800, Brast08G135300, Brast02G332900, Brast10G042300, Brast08G153400, Brast06G221300, Brast03G164900, Brast07G079900, Brast02G174400, Brast02G265400, Brast01G371800, Brast03G228700, Brast10G052700, Brast02G244300, Brast06G102500, Brast01G063800, Brast10G146000, Brast03G063400, Brast03G240400, Brast04G090600, Brast04G163200, Brast02G203200,
Brast01G214700, Brast09G023700, Brast02G247400, Brast08G231900, Brast02G004700, Brast04G250100, Brast07G109300, Brast08G063200, Brast01G402800, Brast02G036500, Brast04G058000, Brast04G075500, Brast02G201200, Brast08G131100, Brast06G238500, Brast10G106700, Brast02G385400, Brast04G080300, Brast04G251100, Brast08G233800, Brast09G049800, Brast04G242200, Brast08G147000, Brast06G073100, Brast09G170300,
Brast08G213700, Brast05G185900, Brast04G036600, Brast05G017500, Brast01G335700, Brast04G225000, Brast10G149500, Brast08G247900, Brast04G124000, Brast07G217600, Brast03G297000, Brast03G002800, Brast03G272100, Brast09G155000, Brast02G154400, Brast02G267800, Brast02G342400, Brast03G187800, Brast09G248700, Brast06G065800, Brast02G056100, Brast06G184000, Brast02G364400, Brast08G053200, Brast09G002900,
Brast01G047400, Brast09G199600, Brast10G011500, Brast05G284900, Brast02G021200, Brast02G273900, Brast07G187900, Brast06G023900, Brast05G150200, Brast03G021800, Brast08G024200, Brast04G120000, Brast07G204900, Brast05G019000, Brast06G182000, Brast09G005500, Brast04G056800, Brast02G242400, Brast07G121300, Brast01G220100, Brast09G024600, Brast04G256600, Brast02G288100, Brast06G139900, Brast06G057800,
Brast07G024100, Brast01G261000, Brast09G091900, Brast01G267700, Brast04G322000, Brast03G131900, Brast03G124000, Brast03G051800, Brast05G253500, Brast09G018000, Brast05G016000, Brast01G180900, Brast04G301900, Brast02G147200, Brast09G079400, Brast06G075300, Brast04G232500, Brast08G111700, Brast01G015400, Brast04G295000, Brast06G194200, Brast05G289500, Brast01G292700, Brast08G012800, Brast02G139000,
Brast01G100600, Brast10G058500, Brast03G181800, Brast05G067300, Brast01G249800, Brast05G010600, Brast01G064200, Brast10G076700, Brast01G047500, Brast08G022800, Brast07G180600, Brast09G107600, Brast04G123000, Brast09G249500, Brast05G010900, Brast05G047500, Brast05G091300, Brast04G162800, Brast02G223400, Brast09G159200, Brast04G320000, Brast02G097300, Brast03G162900, Brast08G203300, Brast04G104200,
Brast01G191700, Brast02G200700, Brast07G207000, Brast10G155600, Brast10G139400, Brast04G065900, Brast06G041000, Brast06G088500, Brast01G175500, Brast03G109300, Brast05G003200, Brast04G336500, Brast01G065200, Brast06G109600, Brast10G070200, Brast02G028200, Brast02G385600, Brast07G048000, Brast08G082500, Brast05G028900, Brast07G202300, Brast06G217500, Brast04G002700, Brast09G154500, Brast06G231400,
Brast02G070000, Brast09G019700, Brast01G176700, Brast09G246000, Brast01G415000, Brast09G161900, Brast10G198100, Brast08G169800, Brast05G213200, Brast09G045500, Brast07G064500, Brast06G246000, Brast05G279700, Brast10G009900, Brast03G272800, Brast04G290700, Brast09G080000, Brast06G186200, Brast07G201700, Brast04G134500, Brast10G118700, Brast05G085200, Brast03G010000, Brast10G177500, Brast01G266700,
Brast05G244000, Brast05G144900, Brast01G255800, Brast10G035500, Brast03G233100, Brast10G197400, Brast06G026100, Brast05G193200, Brast02G039700, Brast02G346200, Brast06G216000, Brast03G038900, Brast04G058600, Brast03G011100, Brast03G210100, Brast06G170200, Brast05G178500, Brast03G248400, Brast02G062900, Brast05G299600, Brast06G122100, Brast08G067000, Brast03G046000, Brast09G029200, Brast05G084000,
Brast05G011700, Brast03G175500, Brast01G185000, Brast03G305200, Brast05G272400, Brast07G011200, Brast05G027300, Brast07G031400, Brast05G039900, Brast06G016400, Brast10G162500, Brast02G280800, Brast09G251800, Brast05G093200, Brast01G284500, Brast10G094600, Brast01G303400, Brast06G005200, Brast06G000200, Brast01G314800, Brast01G122400, Brast04G073800, Brast07G013700, Brast06G104300, Brast09G064800,
Brast01G096000, Brast07G238600, Brast02G126000, Brast07G151100, Brast06G031900, Brast02G263100, Brast09G020500, Brast02G263700, Brast08G107500, Brast01G006700, Brast02G011400, Brast01G247800, Brast02G069700, Brast03G042700, Brast09G033200, Brast02G195900, Brast10G004500, Brast05G167400, Brast07G163300, Brast05G038600, Brast08G092900, Brast05G288900, Brast08G157000, Brast10G117000, Brast04G013900,
Brast05G078800, Brast02G252900, Brast01G174900, Brast01G173700, Brast09G178500, Brast06G243500, Brast03G152300, Brast01G273900, Brast03G297700, Brast05G216900, Brast01G236900, Brast06G189400, Brast01G233100, Brast05G049500, Brast10G051400, Brast02G277600, Brast03G034000, Brast06G126600, Brast07G095800, Brast10G120800, Brast10G117300, Brast03G118100, Brast01G329800, Brast02G247100, Brast08G020000,
Brast06G233400, Brast09G182300, Brast04G249300, Brast04G266800, Brast01G339700, Brast08G070300, Brast02G007900, Brast02G154300, Brast04G228400, Brast02G017000, Brast02G038700, Brast04G153000, Brast04G243900, Brast05G002800, Brast06G025900, Brast07G190000, Brast02G388700, Brast10G031100, Brast07G152700, Brast04G328700, Brast05G059000, Brast08G005900, Brast10G184100, Brast04G089300, Brast09G225000,
Brast01G145600, Brast08G087200, Brast04G000800, Brast02G037500, Brast01G333100, Brast08G030200, Brast04G303200, Brast10G110300, Brast02G145800, Brast01G322300, Brast02G270600, Brast01G009600, Brast06G221600, Brast05G245100, Brast05G249600, Brast03G072500, Brast05G286800, Brast05G056900, Brast04G141600, Brast03G048000, Brast02G037300, Brast08G197100, Brast04G008000, Brast09G240600, Brast07G060100,
Brast06G213700, Brast10G061100, Brast07G024200, Brast04G217600, Brast06G069000, Brast09G068300, Brast07G227200, Brast01G272500, Brast01G264900, Brast01G321400, Brast08G060300, Brast01G350800, Brast05G167600, Brast08G145100, Brast04G202000, Brast01G055900, Brast04G096800, Brast08G238600, Brast02G378600, Brast08G126000, Brast02G212500, Brast09G101800, Brast06G036400, Brast09G016100, Brast10G160200,
Brast09G027100, Brast02G250100, Brast05G134800, Brast10G185200, Brast05G041400, Brast02G075200, Brast10G176500, Brast05G012600, Brast01G338200, Brast02G382900, Brast03G141900, Brast09G110100, Brast03G233000, Brast09G083100, Brast07G133500, Brast01G006500, Brast09G247400, Brast05G016800, Brast02G203300, Brast02G102400, Brast02G026700, Brast04G228600, Brast02G271000, Brast08G123100, Brast06G095300,
Brast08G187600, Brast01G223600, Brast03G151400, Brast09G263800, Brast07G065700, Brast03G074100, Brast01G163800, Brast09G082200, Brast08G219500, Brast09G082000, Brast09G023300, Brast02G370600, Brast01G282600, Brast04G054300, Brast05G135000, Brast07G184100, Brast03G029500, Brast02G367600, Brast10G155800, Brast04G149900, Brast02G153600, Brast05G164700, Brast07G106600, Brast02G363100, Brast02G183800,
Brast06G159800, Brast06G010000, Brast10G003900, Brast05G106800, Brast01G112700, Brast08G009900, Brast10G089500, Brast03G018300, Brast03G045200, Brast06G231200, Brast06G203100, Brast04G003700, Brast04G303700, Brast09G107700, Brast04G296400, Brast01G298800, Brast08G039000, Brast06G166700, Brast04G194600, Brast07G071300, Brast09G269100, Brast02G223100, Brast06G009600, Brast03G036400, Brast05G216200,
Brast08G000500, Brast02G382400, Brast03G092100, Brast01G260100, Brast08G006100, Brast08G196600, Brast01G095400, Brast08G031800, Brast03G170600, Brast05G096900, Brast02G380000, Brast02G047500, Brast08G047000, Brast09G094200, Brast08G023600, Brast01G047200, Brast08G006500, Brast09G262400, Brast04G338700, Brast09G096400, Brast03G135500, Brast01G319700, Brast02G237800, Brast02G187800, Brast03G109800,
Brast07G129100, Brast02G077200, Brast01G400400, Brast02G270500, Brast04G090900, Brast06G169500, Brast03G009900, Brast10G058400, Brast09G097500, Brast02G300200, Brast01G098700, Brast10G181100, Brast01G179300, Brast03G162000, Brast10G084700, Brast05G259100, Brast05G196900, Brast02G389100, Brast06G120900, Brast08G109900, Brast07G241200, Brast02G119500, Brast08G210300, Brast02G222800, Brast08G090100,
Brast04G173500, Brast04G068900, Brast04G211100, Brast02G329200, Brast06G133700, Brast09G023800, Brast05G158600, Brast01G404200, Brast05G187700, Brast09G248000, Brast03G209200, Brast04G257700, Brast05G064400, Brast09G061300, Brast01G066700, Brast05G299000, Brast03G155400, Brast01G020900, Brast07G222400, Brast07G079600, Brast10G038600, Brast03G091300, Brast09G255900, Brast10G157300, Brast09G162300,
Brast01G079400, Brast01G402900, Brast09G091000, Brast08G236700, Brast02G086200, Brast06G167000, Brast09G128500, Brast10G001000, Brast07G080300, Brast03G104800, Brast04G069700, Brast04G180900, Brast04G073100, Brast04G067100, Brast08G167500, Brast03G042100, Brast09G197800, Brast04G341300, Brast05G253000, Brast06G181200, Brast09G058200, Brast03G140800, Brast05G037200, Brast01G337700, Brast07G053300,
Brast02G294000, Brast09G271100, Brast06G085600, Brast03G061900, Brast03G209800, Brast04G092300, Brast05G254100, Brast06G195800, Brast02G076500, Brast07G074900, Brast06G038800, Brast02G289600, Brast07G202000, Brast01G063600, Brast06G185400, Brast03G193300, Brast05G259200, Brast03G073100, Brast01G212800, Brast02G277400, Brast03G037100, Brast07G014400, Brast01G205700, Brast01G181100, Brast08G234500,
Brast01G378100, Brast09G022900, Brast06G181500, Brast05G226100, Brast10G128200, Brast02G225200, Brast02G144800, Brast04G134700, Brast04G083100, Brast09G148100, Brast04G301700, Brast07G069900, Brast03G038300, Brast05G139100, Brast07G035700, Brast03G042200, Brast09G041500, Brast02G378200, Brast08G006000, Brast03G034300, Brast07G242300, Brast03G070400, Brast09G010400, Brast10G085200, Brast04G108400,
Brast06G188200, Brast09G092000, Brast08G015100, Brast06G100800, Brast09G230700, Brast03G173100, Brast10G112400, Brast04G322100, Brast02G369000, Brast01G353000, Brast04G112100, Brast09G049200, Brast02G328800, Brast09G242700, Brast02G156300, Brast10G132100, Brast07G170200, Brast08G086500, Brast05G012800, Brast03G285700, Brast01G124400, Brast02G146600, Brast10G124600, Brast05G178700, Brast04G094200,
Brast06G033900, Brast08G145700, Brast01G341600, Brast10G036700, Brast08G042000, Brast01G228700, Brast10G182600, Brast02G304500, Brast03G073000, Brast06G040600, Brast04G313400, Brast06G156300, Brast09G055300, Brast05G256300, Brast07G155600, Brast05G275100, Brast05G058900, Brast07G047900, Brast01G194100, Brast03G073300, Brast06G059400, Brast08G168800, Brast04G189100, Brast07G162100, Brast01G378600,
Brast01G194600, Brast01G358600, Brast08G217300, Brast02G385100, Brast03G013300, Brast10G199900, Brast07G231700, Brast08G229900, Brast09G112200, Brast10G194300, Brast01G267900, Brast02G012500, Brast02G201500, Brast07G130800, Brast06G143300, Brast10G079800, Brast09G192600, Brast02G059500, Brast04G324600, Brast03G296900, Brast06G010400, Brast09G209800, Brast06G057300, Brast02G259100, Brast09G076800,
Brast09G214200, Brast02G238300, Brast07G162700, Brast05G237900, Brast06G234700, Brast10G169100, Brast01G352400, Brast03G285100, Brast05G024600, Brast08G170900, Brast03G236100, Brast08G202000, Brast04G172100, Brast05G057300, Brast01G363100, Brast08G010000, Brast09G253700, Brast03G082400, Brast04G143700, Brast02G131500, Brast10G059500, Brast01G215500, Brast04G065700, Brast01G261200, Brast07G003200,
Brast07G027500, Brast02G155100, Brast04G316300, Brast10G076800, Brast03G246200, Brast05G069300, Brast03G154000, Brast08G158200, Brast07G138200, Brast03G169500, Brast08G029100, Brast05G214100, Brast01G151800, Brast03G258200, Brast07G125400, Brast07G110200, Brast08G164500, Brast10G016100, Brast10G033000, Brast02G352700, Brast02G124100, Brast10G058000, Brast05G074800, Brast09G270000, Brast04G204800,
Brast02G290300, Brast02G037000, Brast08G137400, Brast01G224800, Brast07G156300, Brast05G056100, Brast02G395800, Brast07G142100, Brast07G123800, Brast05G255000, Brast04G242800, Brast08G197300, Brast03G034600, Brast03G282200, Brast04G192300, Brast04G083800, Brast04G233500, Brast02G302300, Brast05G296000, Brast05G236200, Brast07G165000, Brast05G004400, Brast01G268600, Brast09G114500, Brast04G071500,
Brast04G288700, Brast09G224700, Brast09G011700, Brast03G030500, Brast07G062200, Brast04G097400, Brast03G216000, Brast06G153500, Brast08G221900, Brast09G070400, Brast04G137700, Brast10G067900, Brast05G216300, Brast03G138300, Brast05G141800, Brast07G044800, Brast08G102500, Brast09G145100, Brast06G174200, Brast03G310600, Brast08G066300, Brast03G108500, Brast01G257900, Brast03G228800, Brast07G165900,
Brast03G173900, Brast01G343700, Brast03G013500, Brast03G036200, Brast08G249900, Brast06G208600, Brast09G218800, Brast03G131100, Brast02G246200, Brast07G134900, Brast06G211600, Brast02G335400, Brast05G256000, Brast03G101100, Brast04G242300, Brast01G007900, Brast04G289500, Brast02G378800, Brast04G225300, Brast01G141000, Brast01G084200, Brast06G207400, Brast06G231000, Brast03G304000, Brast01G110700,
Brast06G215000, Brast09G187200, Brast03G055300, Brast10G116400, Brast09G268100, Brast04G289000, Brast05G226300, Brast04G251600, Brast09G054100, Brast04G012100, Brast03G072600, Brast03G285300, Brast02G330800, Brast03G040700, Brast08G210700, Brast01G212900, Brast02G090100, Brast05G015600, Brast04G304000, Brast07G001900, Brast01G408700, Brast05G043700, Brast08G248200, Brast08G038600, Brast07G062400,
Brast05G267900, Brast08G017400, Brast05G003900, Brast01G021600, Brast06G018300, Brast04G144500, Brast04G153700, Brast04G194900, Brast02G273500, Brast05G144500, Brast09G202000, Brast02G303300, Brast08G208400, Brast03G161900, Brast02G123400, Brast08G141000, Brast01G245200, Brast02G223800, Brast09G252700, Brast09G152400, Brast07G130600, Brast04G164600, Brast04G282600, Brast05G231700, Brast09G135100,
Brast08G127400, Brast05G034900, Brast07G025600, Brast02G165200, Brast04G137900, Brast09G255700, Brast01G248800, Brast07G132400, Brast02G166500, Brast06G070500, Brast05G052300, Brast09G033100, Brast02G301800, Brast01G211100, Brast03G197400, Brast01G141200, Brast03G122500, Brast01G363000, Brast10G058300, Brast07G043400, Brast04G081600, Brast03G236600, Brast02G179400, Brast07G007900, Brast02G249300,
Brast02G283600, Brast01G236000, Brast04G286700, Brast06G113400, Brast08G180900, Brast06G122300, Brast03G300000, Brast06G101900, Brast02G336300, Brast09G063200, Brast08G078600, Brast01G208100, Brast08G060800, Brast05G236400, Brast05G008200, Brast06G191200, Brast07G116400, Brast04G307500, Brast03G309200, Brast01G038500, Brast05G136400, Brast07G246400, Brast02G032400, Brast06G116600, Brast07G066700,
Brast09G150900, Brast07G062300, Brast02G307800, Brast07G048400, Brast06G200100, Brast02G231700, Brast04G299500, Brast10G070100, Brast05G004500, Brast09G002300, Brast05G100300, Brast06G102400, Brast09G119300, Brast04G341200, Brast07G001800, Brast03G163900, Brast01G376500, Brast08G141100, Brast03G044200, Brast07G007000, Brast04G080700, Brast08G026400, Brast02G149900, Brast06G048000, Brast01G225300,
Brast06G080500, Brast09G177500, Brast09G238300, Brast02G007100, Brast01G307800, Brast02G206500, Brast08G208200, Brast06G188900, Brast06G130000, Brast10G101300, Brast09G026300, Brast03G074900, Brast08G142400, Brast07G241300, Brast06G005800, Brast08G233700, Brast10G007300, Brast07G110100, Brast09G046400, Brast01G166000, Brast01G068900, Brast07G049100, Brast10G105700, Brast01G405200, Brast04G263300,
Brast04G016000, Brast06G234900, Brast05G299900, Brast06G192200, Brast03G094400, Brast09G258000, Brast03G021100, Brast06G196300, Brast01G367600, Brast05G296100, Brast04G194500, Brast02G240500, Brast01G148500, Brast04G252600, Brast05G279500, Brast08G229100, Brast03G280100, Brast09G094400, Brast06G127100, Brast01G004900, Brast01G376800, Brast05G295200, Brast10G071600, Brast09G082700, Brast04G139700,
Brast06G104400, Brast03G116600, Brast02G247700, Brast02G094300, Brast03G181600, Brast04G149500, Brast05G124900, Brast06G187300, Brast06G166100, Brast08G081400, Brast02G159700, Brast07G227500, Brast09G235400, Brast04G201600, Brast09G053800, Brast10G054000, Brast05G209000, Brast07G116200, Brast09G172700, Brast01G031400, Brast08G052600, Brast02G210000, Brast09G164600, Brast05G001600, Brast08G231600,
Brast02G115900, Brast01G315200, Brast05G042300, Brast02G261600, Brast06G166500, Brast08G244100, Brast08G195200, Brast09G081500, Brast07G066100, Brast03G249700, Brast08G241200, Brast05G289000, Brast08G147700, Brast01G325300, Brast10G152300, Brast01G143700, Brast05G040000, Brast01G334100, Brast04G152000, Brast02G176500, Brast03G191500, Brast03G097600, Brast04G331600, Brast02G353000, Brast02G354100,
Brast08G119100, Brast04G159300, Brast04G058300, Brast09G020000, Brast05G250400, Brast04G263100, Brast02G235900, Brast05G291600, Brast10G102800, Brast08G164300, Brast07G224100, Brast07G137000, Brast02G257900, Brast05G016200, Brast04G021700, Brast07G059400, Brast07G211200, Brast01G232200, Brast05G251400, Brast02G227500, Brast03G215300, Brast10G176100, Brast06G016300, Brast03G200700, Brast05G120400,
Brast05G280100, Brast04G253300, Brast01G147300, Brast05G250100, Brast08G099700, Brast02G253400, Brast01G018900, Brast04G091200, Brast03G038000, Brast02G075000, Brast10G105300, Brast01G328200, Brast01G223900, Brast03G115700, Brast07G181500, Brast02G248600, Brast02G109400, Brast09G181100, Brast01G297100, Brast01G300300, Brast09G245000, Brast07G069200, Brast02G270900, Brast08G064000, Brast06G196200,
Brast09G160700, Brast07G028000, Brast01G322400, Brast07G021600, Brast03G112100, Brast02G352200, Brast09G041200, Brast09G207900, Brast07G157000, Brast03G130000, Brast10G024300, Brast02G332600, Brast07G173200, Brast01G206500, Brast05G188200, Brast04G251800, Brast04G303300, Brast04G317700, Brast08G222800, Brast03G247600, Brast04G273200, Brast05G034800, Brast07G148100, Brast01G149700, Brast01G117200,
Brast09G056500, Brast10G129500, Brast06G212400, Brast06G200700, Brast01G409100, Brast06G126300, Brast03G057800, Brast07G059800, Brast03G067400, Brast05G291100, Brast02G328300, Brast04G059500, Brast02G215500, Brast02G177500, Brast03G029900, Brast03G141800, Brast02G318900, Brast02G000300, Brast08G043400, Brast07G235600, Brast02G326600, Brast02G210500, Brast01G408500, Brast03G045600, Brast04G313000,
Brast10G189800, Brast03G306000, Brast02G249500, Brast04G220400, Brast08G208100, Brast07G188800, Brast08G188500, Brast02G345800, Brast02G351900, Brast08G173300, Brast06G226300, Brast10G082500, Brast06G042200, Brast10G043100, Brast04G216500, Brast02G060400, Brast06G214400, Brast02G280900, Brast03G115000, Brast01G302900, Brast08G200500, Brast09G006400, Brast04G168600, Brast02G007700, Brast03G221400,
Brast08G009700, Brast01G009200, Brast01G336200, Brast09G009600, Brast08G035200, Brast06G054400, Brast04G336100, Brast04G217500, Brast05G130600, Brast09G184200, Brast07G024700, Brast02G161300, Brast10G082400, Brast06G142900, Brast06G007400, Brast02G110600, Brast09G187100, Brast04G148900, Brast02G354900, Brast10G080500, Brast06G028600, Brast04G115500, Brast09G065100, Brast03G036300, Brast08G065500,
Brast06G201000, Brast09G148200, Brast07G124600, Brast08G153100, Brast03G254600, Brast02G299500, Brast09G088000, Brast05G006700, Brast07G000400, Brast01G134500, Brast02G122300, Brast05G140100, Brast09G002800, Brast03G304800, Brast08G133000, Brast04G329500, Brast04G210500, Brast08G068400, Brast03G023500, Brast01G273200, Brast05G269300, Brast06G209200, Brast03G092500, Brast01G043800, Brast09G022200,
Brast05G124800, Brast02G322500, Brast02G291500, Brast02G072400, Brast05G282200, Brast08G207200, Brast09G140600, Brast06G172600, Brast01G401900, Brast01G065500, Brast06G226000, Brast05G061200, Brast09G164500, Brast02G221900, Brast01G386700, Brast02G223600, Brast07G048800, Brast08G067800, Brast06G006400, Brast03G160800, Brast04G193100, Brast02G294600, Brast01G309600, Brast04G288600, Brast05G242100,
Brast05G028600, Brast09G132300, Brast07G235800, Brast03G009600, Brast03G280200, Brast01G400300, Brast06G167300, Brast07G206400, Brast05G016600, Brast05G158100, Brast05G301900, Brast08G152900, Brast04G173100, Brast02G332500, Brast08G135800, Brast06G167100, Brast02G376100, Brast02G305200, Brast06G224800, Brast02G324300, Brast02G319500, Brast08G233100, Brast06G235400, Brast05G191300, Brast05G272300,
Brast08G168400, Brast06G029600, Brast03G280900, Brast09G170000, Brast08G082600, Brast07G017600, Brast03G094000, Brast03G013100, Brast03G055400, Brast04G209300, Brast06G203900, Brast03G061100, Brast05G083700, Brast09G159700, Brast10G176200, Brast04G122500, Brast10G027100, Brast04G167800, Brast02G266300, Brast02G323000, Brast02G360900, Brast07G181200, Brast02G127500, Brast05G297200, Brast03G092200,
Brast01G066500, Brast02G222300, Brast04G099400, Brast05G003400, Brast06G097200, Brast08G215100, Brast02G309200, Brast09G256700, Brast04G266200, Brast07G058900, Brast04G007500, Brast02G005600, Brast08G233300, Brast04G293800, Brast08G008000, Brast04G319700, Brast07G210800, Brast06G057200, Brast01G156500, Brast02G081700, Brast01G312700, Brast03G054100, Brast08G119000, Brast04G106600, Brast03G044500,
Brast03G188200, Brast05G252700, Brast08G024400, Brast02G029800, Brast01G113400, Brast05G248100, Brast10G087000, Brast01G146500, Brast05G090400, Brast07G049700, Brast09G041800, Brast05G183400, Brast03G311700, Brast09G018600, Brast07G199900, Brast01G392100, Brast07G058500, Brast03G290500, Brast07G004300, Brast02G386400, Brast04G234400, Brast09G248800, Brast05G049800, Brast07G158500, Brast02G118000,
Brast02G017700, Brast08G064100, Brast07G057600, Brast02G305900, Brast03G208300, Brast01G229700, Brast06G209500, Brast01G122100, Brast02G198300, Brast01G410700, Brast02G395700, Brast03G175800, Brast07G151900, Brast01G343800, Brast10G123300, Brast07G113500, Brast04G084400, Brast02G281200, Brast10G082300, Brast01G355900, Brast01G045600, Brast04G245400, Brast08G006800, Brast04G340500, Brast05G212700,
Brast04G296100, Brast09G008600, Brast04G214100, Brast03G125000, Brast06G171200, Brast03G002900, Brast03G087300, Brast03G095300, Brast03G043500, Brast05G095500, Brast02G075600, Brast06G093700, Brast10G152100, Brast02G109800, Brast10G078400, Brast01G375800, Brast01G037700, Brast10G033100, Brast02G149000, Brast06G049200, Brast03G132200, Brast09G020200, Brast04G272600, Brast04G072600, Brast07G218200,
Brast07G062800, Brast08G250300, Brast10G100500, Brast07G106500, Brast06G121100, Brast08G129300, Brast02G334000, Brast07G200500, Brast10G174900, Brast02G244200, Brast05G284800, Brast04G205800, Brast10G178200, Brast04G189400, Brast03G000400, Brast07G163600, Brast05G295600, Brast03G251200, Brast01G253700, Brast09G241200, Brast04G113000, Brast01G033600, Brast08G248500, Brast04G307400, Brast06G164500,
Brast05G291500, Brast01G193400, Brast05G068900, Brast06G183500, Brast05G275800, Brast05G011900, Brast04G299600, Brast07G139100, Brast04G094500, Brast05G088000, Brast02G335800, Brast02G258400, Brast06G115900, Brast02G294900, Brast07G095000, Brast06G009300, Brast01G008300, Brast07G100800, Brast03G247200, Brast01G144500, Brast04G287900, Brast07G212800, Brast04G321500, Brast09G021500, Brast10G076000,
Brast06G022700, Brast07G052200, Brast09G251900, Brast03G154600, Brast03G095800, Brast09G246200, Brast06G235200, Brast02G231500, Brast09G228800, Brast03G079300, Brast07G243800, Brast04G070200, Brast04G294100, Brast03G266100, Brast05G215900, Brast05G028100, Brast02G156000, Brast07G178300, Brast06G162200, Brast02G374600, Brast03G127100, Brast04G032500, Brast02G268100, Brast02G112900, Brast09G163900,
Brast04G109600, Brast05G060700, Brast02G355100, Brast07G062500, Brast07G165300, Brast08G249700, Brast05G298500, Brast06G022100, Brast06G236000, Brast01G324200, Brast03G210000, Brast08G116300, Brast04G322700, Brast01G307500, Brast07G076000, Brast01G156600, Brast02G322300, Brast04G281500, Brast06G237500, Brast10G077000, Brast02G215800, Brast09G175000, Brast04G293900, Brast09G029300, Brast04G184500,
Brast08G022700, Brast04G330100, Brast10G016200, Brast06G094500, Brast03G224500, Brast06G074400, Brast03G291800, Brast04G245800, Brast08G016300, Brast02G184400, Brast07G075800, Brast09G207700, Brast02G240800, Brast08G229000, Brast01G124700, Brast03G014000, Brast08G138700, Brast09G000600, Brast08G238500, Brast10G064400, Brast05G156200, Brast07G103800, Brast01G317100, Brast03G188000, Brast04G305600,
Brast07G148600, Brast09G251500, Brast01G332700, Brast10G177400, Brast01G156100, Brast10G041100, Brast05G097500, Brast02G046800, Brast03G226600, Brast10G111300, Brast01G330700, Brast02G133900, Brast05G251600, Brast02G317400, Brast03G123000, Brast05G016500, Brast04G319500, Brast05G150600, Brast04G128100, Brast04G280800, Brast05G112100, Brast02G353800, Brast07G235400, Brast04G290900, Brast04G128700,
Brast04G322800, Brast10G047200, Brast08G192200, Brast09G046600, Brast02G108300, Brast03G074500, Brast07G226200, Brast10G005400, Brast09G072800, Brast05G173100, Brast05G173400, Brast02G392000, Brast05G022000, Brast07G099600, Brast07G095700, Brast09G171300, Brast03G305500, Brast03G069300, Brast04G214200, Brast05G289400, Brast09G122400, Brast09G177700, Brast07G096000, Brast03G179500, Brast04G324700,
Brast02G234500, Brast09G147700, Brast03G094500, Brast04G099000, Brast04G098500, Brast01G180800, Brast07G174200, Brast07G115300, Brast06G207800, Brast08G083800, Brast02G131600, Brast05G139300, Brast07G094100, Brast09G233900, Brast07G221600
